Organism: Beta vulgaris subsp. vulgaris
Source: MapMan bin assignment (MapMan store resource 534)

Genes assigned to this bin (1):
- bv3_062440_ktth

MapMan bin: RNA biosynthesis > transcriptional regulation > bZIP  transcription factor superfamily > TGA transcription factor activity > transcriptional co-activator (BOP)
Identifier: 15.5.4.4.2
Parent bin: RNA biosynthesis > transcriptional regulation > bZIP  transcription factor superfamily > TGA transcription factor activity
